One subsystem of Path2Models BMID000000141450, a genome-scale metabolic model of Alteromonas sp. (strain SN2): 9 reactions and 13 genes.
The model assigns no subsystems; reactions are grouped by the KEGG pathway of their KEGG reaction, so a group may be only a fragment of its pathway. Arrows are two-way because the pipeline did not curate directions.

1. Hydrogen selenide:NADP+ oxidoreductase, EC 1.8.1.2, 1.8.1.9
   2 H(+) + 3 H2O + 3 NADP(+) + hydrogen selenide <=> 5 H(+) + selenous acid + 3 NADPH  (intracellular)
   Genes: trxB

2. R09367
   H(+) + selenous acid + 4 glutathione <=> glutathione disulfide(2-) + 3 H2O + selenodiglutathione(2-)  (intracellular)

3. L-selenocysteine selenide-lyase (L-alanine-forming), EC 4.4.1.16
   H(+) + L-alanine zwitterion + an oxidized electron acceptor + hydrogen selenide <=> AH2 + L-selenocysteine zwitterion  (intracellular)
   Genes: AMBT_RS03875 or MetaCyc_GHV1_791_MONOMER or MetaCyc_GHV1_2076_MONOMER

4. ATP:selenate adenylyltransferase, EC 2.7.7.4
   2 H(+) + selenic acid + ATP <=> 2 H(+) + diphosphate(3-) + adenosine 5'-phosphoselenate  (intracellular)
   Genes: cysD or cysN or MetaCyc_GHV1_2505_MONOMER or MetaCyc_GHV1_2502_MONOMER

5. Selenomethionine:tRNAMet ligase (AMP-forming), EC 6.1.1.10
   diphosphate(3-) + AMP + Sem-tRNA(Met) <=> L-selenomethionine + ATP + tRNA(Met)  (intracellular)
   Genes: metG

6. 5-methyltetrahydropteroyltri-L-glutamate:L-selenohomocysteine Se-methyltransferase, EC 2.1.1.13, 2.1.1.14
   5 H(+) + L-selenomethionine + tetrahydropteroyltri-L-glutamate(4-) <=> 5 H(+) + selenohomocysteine + 5-methyltetrahydropteroyltri-L-glutamate(4-)  (intracellular)
   Genes: AMBT_RS09135 or metH or MetaCyc_GHV1_1870_MONOMER

7. Selenocystathionine L-homocysteine-lyase (deaminating), EC 4.4.1.8
   2 H(+) + NH4(+) + pyruvate + selenohomocysteine <=> 2 H(+) + L-selenocystathionine + H2O  (intracellular)
   Genes: AMBT_RS01510

8. Se-methyl-L-selenocysteine methaneselenol-lyase (deaminating; pyruvate-forming), EC 4.4.1.16
   H2O + Se-methyl-L-selenocysteine zwitterion <=> NH4(+) + pyruvate + methylselenol  (intracellular)
   Genes: AMBT_RS03875

9. methaneselenol:NADP+ oxidoreductase, EC 1.8.1.9
   2 H2O + 2 NADP(+) + methylselenol <=> 2 H(+) + Methylselenic acid + 2 NADPH  (intracellular)
   Genes: trxB

Subsystem: Selenocompound metabolism